Pyrimidine synthesis in Kytococcus sedentarius 1083 KSED
Subsystem of AGORA2 Kytococcus sedentarius 1083 KSED, a genome-scale metabolic model of Kytococcus sedentarius 1083 KSED, version 2.01. It holds 8 reactions and 11 genes.
Reactions are grouped by the subsystem they have in other AGORA2 strains.

1. Carbamoyl-Phosphate Synthase (Glutamine-Hydrolysing), EC 6.3.5.5
   2 ATP + L-glutamine + Water + Bicarbonate -> 2 ADP + Carbamoyl phosphate + L-glutamate + 2 proton + hydrogenphosphate  (cytoplasm)
   Genes: Kytococcus_sedentarius_1083_KSED__.RAST.CDS.465 and Kytococcus_sedentarius_1083_KSED__.RAST.CDS.464

2. aspartate carbamoyltransferase, EC 2.1.3.2
   L-aspartate + Carbamoyl phosphate -> N-Carbamoyl-L-aspartate + proton + hydrogenphosphate  (cytoplasm)
   Genes: Kytococcus_sedentarius_1083_KSED__.RAST.CDS.462

3. Dihydroorotase, EC 3.5.2.3
   (S)-dihydroorotate + Water <-> N-Carbamoyl-L-aspartate + proton  (cytoplasm)
   Genes: Kytococcus_sedentarius_1083_KSED__.RAST.CDS.463

4. dihydoorotic acid dehydrogenase (quinone8), EC 1.3.5.2
   (S)-dihydroorotate + Ubiquinone-8 -> Orotate + Ubiquinol-8  (cytoplasm)
   Genes: Kytococcus_sedentarius_1083_KSED__.RAST.CDS.1880

5. Orotidine-5-phosphate pyrophosphate phosphoribosyltransferase, EC 2.4.2.10
   Orotate + 5-Phospho-alpha-D-ribose 1-diphosphate -> Orotidine 5-phosphate + Diphosphate  (cytoplasm)
   Genes: Kytococcus_sedentarius_1083_KSED__.RAST.CDS.1119

6. Orotidine-5-Phosphate Decarboxylase, EC 4.1.1.23
   proton + Orotidine 5-phosphate -> Carbon dioxide + UMP  (cytoplasm)
   Genes: Kytococcus_sedentarius_1083_KSED__.RAST.CDS.466

7. dihydroorotic acid (menaquinone-8), EC 1.3.5.2
   (S)-dihydroorotate + Menaquinone 8 -> Menaquinol 8 + Orotate  (cytoplasm)
   Genes: Kytococcus_sedentarius_1083_KSED__.RAST.CDS.1880

8. yUMP synthetase, EC 4.2.1.70
   alpha-D-Ribose 5-phosphate + uracil <-> Water + Pseudouridine 5-phosphate  (cytoplasm)
   Genes: (Kytococcus_sedentarius_1083_KSED__.RAST.CDS.1485 and Kytococcus_sedentarius_1083_KSED__.RAST.CDS.248) or unknown genes and Kytococcus_sedentarius_1083_KSED__.RAST.CDS.135 and Kytococcus_sedentarius_1083_KSED__.RAST.CDS.501 and unknown genes